# Biosynthesis of various alkaloids - Pseudomonas fulva
KEGG pathway pfv00996
Organism: Pseudomonas fulva (Prokaryotes > Bacteria > other Gammaproteobacteria > Pseudomonas)
Derived from the reference map by orthology, which does not show that the pathway is active here.
Class: Metabolism > Biosynthesis of other secondary metabolites

Reactions
- Feruloyl-CoA => 4-Hydroxy-3-methoxyphenyl-beta-hydroxypropanoyl-CoA. Feruloyl-CoA + H2O <=> 4-Hydroxy-3-methoxyphenyl-beta-hydroxypropanoyl-CoA (R05772, EC 4.1.2.61). Catalysed by feruloyl-CoA hydratase/lyase: Psefu_4045.
- 4-Hydroxy-3-methoxyphenyl-beta-hydroxypropanoyl-CoA <=> 4-Hydroxy-3-methoxy-benzaldehyde + Acetyl-CoA (R05773, EC 4.1.2.61). Catalysed by feruloyl-CoA hydratase/lyase: Psefu_4045.

Compounds on the reference map, across all species
Acetyl-CoA; Phosphoenolpyruvate; L-Tryptophan; L-Phenylalanine; Malonyl-CoA; Anthranilate; Benzoate; Cholesterol; p-Coumaroyl-CoA; Chorismate; Prephenate; Caffeoyl-CoA; Feruloyl-CoA; trans-Cinnamate; Shikimate; 2-Methylpropanoyl-CoA; Squalene; 4-Hydroxy-3-methoxy-benzaldehyde; Salicylate; (S)-2,3-Epoxysqualene; Caffeate; Ferulate; Ephedrine; Camptothecin; (+)-(1S,2S)-Pseudoephedrine; N-Methylanthranilate; 3-alpha(S)-Strictosidine; (R)-2-Methylimino-1-phenylpropan-1-ol; N-Acetylanthranilate; Cinchonine; Solanidine; Capsaicin; 4-Hydroxy-3-methoxyphenyl-beta-hydroxypropanoyl-CoA; D-Cathine; Cathinone; Euphol; Hopane-29-acetate; Azadirachtin A; Cucurbitacin B; Cucurbitacin C; Cucurbitacin D; Cucurbitacin E; Cucurbitacin I; Acronycine; Dictamnine; Melicopicine; Peganine; Rutacridone; Skimmianine; Solanine; Tomatidine; Tomatine; Cinchonidine; N-Methylanthraniloyl-CoA; 1,3-Dihydroxy-N-methylacridone; Vanillylamine; 4-Hydroxy-2-quinolone; (-)-Norephedrine; Platydesmine; Pumiloside; Strictosamide; Deoxypumiloside; Cinchoninone; Cinchonamine; Corynantheal; Pyruvophenone; 8-Methyl-6-nonenoic acid; Cucurbitadienol; 11-Oxocucurbitadienol; (6E)-8-Methylnon-6-enoyl-CoA; 19-Hydroxycucurbitadienol; 19,25-Dihydroxycucurbitadienol; Deacetylcucurbitacin C; 11-Carbonyl-20beta-hydroxycucurbitadienol; 11-Carbonyl-2beta,20beta-dihydroxycucurbitadienol; 22-Hydroxycholesterol; 22,26-Dihydroxycholesterol; 16alpha,22,26-Trihydroxycholesterol

Related pathways
- Glycolysis / Gluconeogenesis; Phenylalanine, tyrosine and tryptophan biosynthesis
